Galactose metabolism in Flavobacterium cutihirudinis

Class: Carbohydrate metabolism. Proteins placed by automatic annotation (unreviewed entries).

Member: UDP-glucose--hexose-1-phosphate uridylyltransferase (EC 2.7.7.12). Genes: BD847_1756 (A0A3D9FXZ5)
  alpha-D-galactose 1-phosphate + UDP-alpha-D-glucose = alpha-D-glucose 1-phosphate + UDP-alpha-D-galactose [RHEA:13989]
Member: UDP-glucose 4-epimerase (EC 5.1.3.2). Genes: BD847_3476 (A0A3D9FNS5)
  UDP-alpha-D-glucose = UDP-alpha-D-galactose [RHEA:22168]
